L-histidine biosynthesis in Legionella geestiana

Class: Amino-acid biosynthesis. Proteins placed by automatic annotation (unreviewed entries).

Sub-pathway: L-histidine from 5-phospho-alpha-D-ribose 1-diphosphate
Step 7 of 9: histidinol-phosphate transaminase (EC 2.6.1.9). Genes: hisC-2 (Lgee_1131, A0A0W0TW56)
  L-histidinol phosphate + 2-oxoglutarate = 3-(imidazol-4-yl)-2-oxopropyl phosphate + L-glutamate [RHEA:23744]
